Arachidonic acid metabolism in Alteromonas macleodii (strain DSM 17117 / Deep ecotype)
Subsystem of Path2Models BMID000000141289, a genome-scale metabolic model of Alteromonas macleodii (strain DSM 17117 / Deep ecotype). It holds 4 reactions and 8 genes.
The model assigns no subsystems; reactions are grouped by the KEGG pathway of their KEGG reaction, so a group may be only a fragment of its pathway. Arrows are two-way because the pipeline did not curate directions.

1. Glutathione: 15-HPETE oxidoreductase, EC 1.11.1.9
   15(S)-HPETE(1-) + 2 glutathione <=> glutathione disulfide(2-) + H2O + 15(S)-HETE(1-)  (intracellular)
   Genes: MADE_1007335 or MADE_1009630
   KEGG R07035

2. Glutathione: 5-HPETE oxidoreductase, EC 1.11.1.9
   2 glutathione + 5(S)-HPTE <=> glutathione disulfide(2-) + H2O + 5-hydroxy-6E,8Z,11Z,14Z-icosatetraenoate  (intracellular)
   Genes: MADE_1007335 or MADE_1009630
   KEGG R07034

3. Phosphatidylcholine 2-acylhydrolase, EC 3.1.1.4
   arachidonate + 1-acylglycerophosphocholine <=> a 1,2-diacyl-sn-glycero-3-phosphocholine + H2O  (intracellular)
   Genes: MADE_1005285 or MADE_1012790
   KEGG R01317

4. (5-Glutamyl)-peptide:amino-acid 5-glutamyltransferase, EC 2.3.2.2
   H(+) + an L-amino acid + leukotriene C4 <=> 5-L-glutamyl amino acid + leukotriene D4  (intracellular)
   Genes: MADE_1002430 or MADE_1002955 or MADE_1008030 or MADE_1011090
   KEGG R03867

Genes: MADE_1007335, MADE_1009630, MADE_1005285, MADE_1012790, MADE_1002430, MADE_1002955, MADE_1008030, MADE_1011090